A KEGG organism pathway
Organism: Thermococcus aciditolerans (Prokaryotes > Archaea > Methanobacteriota > Thermococcus)
Genes are placed on KEGG's reference pathway by orthology. The organism may not use every step.

Reaction sequence 1
1) 3-Methyl-2-oxobutanoic acid => 2-Dehydropantoate. 5,10-Methylenetetrahydrofolate + 3-Methyl-2-oxobutanoic acid + H2O <=> Tetrahydrofolate + 2-Dehydropantoate (R01226, EC 2.1.2.11). Catalysed by 3-methyl-2-oxobutanoate hydroxymethyltransferase: panB (FPV09_01040).
2) 2-Dehydropantoate <=> (R)-Pantoate. (R)-Pantoate + NADP+ <=> 2-Dehydropantoate + NADPH + H+ (R02472, EC 1.1.1.169). Catalysed by 2-dehydropantoate 2-reductase: FPV09_09805.
3) (R)-Pantoate => (R)-4-Phosphopantoate. ATP + (R)-Pantoate <=> ADP + (R)-4-Phosphopantoate (R09378, EC 2.7.1.169). Catalysed by pantoate kinase: FPV09_09485.
4) (R)-4-Phosphopantoate => D-4'-Phosphopantothenate. ATP + (R)-4-Phosphopantoate + beta-Alanine <=> AMP + Diphosphate + D-4'-Phosphopantothenate (R09379, EC 6.3.2.36). Catalysed by 4-phosphopantoate---beta-alanine ligase: FPV09_10625.
5) D-4'-Phosphopantothenate => (R)-4'-Phosphopantothenoyl-L-cysteine. CTP + D-4'-Phosphopantothenate + L-Cysteine <=> CMP + Diphosphate + (R)-4'-Phosphopantothenoyl-L-cysteine (R04231, EC 6.3.2.5). Catalysed by phosphopantothenoylcysteine decarboxylase / phosphopantothenate---cysteine ligase: coaBC (FPV09_02200).
6) (R)-4'-Phosphopantothenoyl-L-cysteine => Pantetheine 4'-phosphate. (R)-4'-Phosphopantothenoyl-L-cysteine <=> Pantetheine 4'-phosphate + CO2 (R03269, EC 4.1.1.36). Catalysed by phosphopantothenoylcysteine decarboxylase / phosphopantothenate---cysteine ligase: coaBC.
7) Pantetheine 4'-phosphate <=> Dephospho-CoA. ATP + Pantetheine 4'-phosphate <=> Diphosphate + Dephospho-CoA (R03035, EC 2.7.7.3). Catalysed by pantetheine-phosphate adenylyltransferase: FPV09_08865.
8) Dephospho-CoA => CoA. GTP + Dephospho-CoA <=> GDP + CoA (R12608, EC 2.7.1.237). Catalysed by GTP-dependent dephospho-CoA kinase: FPV09_07020.

Further reactions
L-Aspartate => beta-Alanine. L-Aspartate <=> beta-Alanine + CO2 (R00489, EC 4.1.1.11). Catalysed by tyrosine decarboxylase / aspartate 1-decarboxylase: mfnA (FPV09_09285).
Dephospho-CoA => CoA. ATP + Dephospho-CoA <=> ADP + CoA (R00130, EC 2.7.1.24). Catalysed by dephospho-CoA kinase: FPV09_09990.
Pyruvate => (S)-2-Acetolactate. (S)-2-Acetolactate + CO2 <=> 2 Pyruvate (R00226, EC 2.2.1.6). Catalysed by acetolactate synthase I/III small subunit: FPV09_11010.

Compounds on the reference map, across all species
CoA; Pyruvate; L-Aspartate; Adenosine 3',5'-bisphosphate; L-Cysteine; beta-Alanine; Uracil; 3-Methyl-2-oxobutanoic acid; L-Valine; Acyl-carrier protein; 5,6-Dihydrouracil; (R)-Pantoate; Spermine; Pantetheine; Pantothenate; Dephospho-CoA; 2-Dehydropantoate; (R)-4-Dehydropantoate; (R)-3,3-Dimethylmalate; Pantetheine 4'-phosphate; 3-Ureidopropionate; D-4'-Phosphopantothenate; Apo-[acyl-carrier protein]; N-((R)-Pantothenoyl)-L-cysteine; (R)-2,3-Dihydroxy-3-methylbutanoate; (R)-4'-Phosphopantothenoyl-L-cysteine; 3-Aminopropanal; Pantothenol; (S)-2-Acetolactate; (R)-4-Phosphopantoate

This pathway is Pantothenate and CoA biosynthesis - Thermococcus aciditolerans.
KEGG pathway them00770
Class: Metabolism > Metabolism of cofactors and vitamins

Modules complete in this genome
Coenzyme A biosynthesis, archaea, 2-oxoisovalerate => 4-phosphopantoate => CoA (M00914)

Related pathways
Glycolysis / Gluconeogenesis; Pyrimidine metabolism; Alanine, aspartate and glutamate metabolism; Cysteine and methionine metabolism; Arginine and proline metabolism; beta-Alanine metabolism; Propanoate metabolism
